copper transport I

Organism: Glycine max
Source: SoyCyc table of 20230103 (computationally predicted pathway/genome database)

Reaction steps:
1. Cu2+ [in] + ATP [in] + H2O [in] => Cu2+ [out] + ADP [in] + phosphate [in] + H+ [in] (EC 7.2.2.9; TRANS-RXN-178)
   enzyme: copper-transporting ATPase, encoded by Glyma.04G056133, Glyma.04G056067, Glyma.08G072400, Glyma.08G179000, Glyma.08G013600, Glyma.01G219100, Glyma.01G219001, Glyma.15G053500, Glyma.11G024400, Glyma.05G206700, Glyma.05G117400, Glyma.05G117300, Glyma.06G056300, Glyma.19G140000, HMA8

Genes (15): Glyma.04G056133, Glyma.04G056067, Glyma.08G072400, Glyma.08G179000, Glyma.08G013600, Glyma.01G219100, Glyma.01G219001, Glyma.15G053500, Glyma.11G024400, Glyma.05G206700, Glyma.05G117400, Glyma.05G117300, Glyma.06G056300, Glyma.19G140000, HMA8

Identifier: PWY-6135
Pathway class: Transport
References: PMID 12782727, 17169574

Summary (from the reference record of this pathway):
A number of biological processes in living organisims require copper as a cofactor for enzymatic reactions. The reactions in plants include redox and photosynthetic electron transfer. Copper like any other metal in excess is toxic and the plants have evolved a complex homeostasis network of trafficking metal throughout the plant. Membrane transport proteins play an important part in copper transport, and they belong to the P1b-ATPases as called CPx-ATPases [PMID 17169574]. Cu transport system in chloroplasts provides cofactor for the stromal enzyme Cu/Zn superoxide dismutase (Cu/ZnSOD) and for the thylakoid membrane plactocyanin which is part fo teh Photosystem I [PMID 12782727].
